D-Amino acid metabolism - Pediococcus inopinatus
KEGG pathway pio00470
Organism: Pediococcus inopinatus (Prokaryotes > Bacteria > Bacilli > Pediococcus)
Projected from a reference pathway through KEGG orthologs, so not all of it need apply to this organism.
Only part of this genome's gene assignments is listed here.
Class: Metabolism > Metabolism of other amino acids

Reactions:
  D-Alanine => O-D-Alanyl-poly(ribitol phosphate). ATP + D-Alanine + Poly(ribitol phosphate) <=> AMP + Diphosphate + O-D-Alanyl-poly(ribitol phosphate) (R02718, EC 6.1.1.13). Catalysed by D-alanine--poly(phosphoribitol) ligase subunit 1: PI20285_06130.
  D-Glutamate => UDP-N-acetylmuramoyl-L-alanyl-D-glutamate. ATP + UDP-N-acetylmuramoyl-L-alanine + D-Glutamate <=> ADP + Orthophosphate + UDP-N-acetylmuramoyl-L-alanyl-D-glutamate (R02783, EC 6.3.2.9). Catalysed by UDP-N-acetylmuramoylalanine--D-glutamate ligase: PI20285_05415.
  L-Glutamate <=> D-Glutamate (R00260, EC 5.1.1.3). Catalysed by glutamate racemase: PI20285_06110.
